One subsystem of EMBL GEMs Wenxinia saemankumensis DSM 100565, a genome-scale metabolic model of Wenxinia saemankumensis DSM 100565: 3 reactions and 3 genes.
The model file names no subsystems; reactions are grouped by the subsystem or pathway that their identifiers have in BiGG, VMH, KEGG or MetaCyc, so a group may be only a fragment of its pathway.

1. Acyl-CoA dehydrogenase (butanoyl-CoA), EC 1.3.99.2
   Crotonoyl-CoA + H+ + NADH => Butanoyl-CoA + NAD+  (cytosol)
   Genes: WP_073327447.1

2. Acyl-CoA dehydrogenase (hexanoyl-CoA), EC 1.3.1.44
   H+ + Trans-Hex-2-enoyl-CoA + NADH => Hexanoyl-CoA (n-C6:0CoA) + NAD+  (cytosol)
   Genes: WP_073327447.1 or WP_073330601.1

3. Fatty acid  CoA ligase  tetradecanoate
   ATP + CoA + Tetradecanoate (n-C14:0) => AMP + Diphosphate + Tetradecanoyl-CoA (n-C14:0CoA)  (cytosol)
   Genes: WP_073327272.1

Genes: WP_073327447.1, WP_073330601.1, WP_073327272.1

Subsystem: Fatty Acid Degradation